IMP biosynthesis via de novo pathway in Mycetomoellerius zeteki

Class: Purine metabolism. Proteins placed by automatic annotation (unreviewed entries).

Sub-pathway: 5-amino-1-(5-phospho-D-ribosyl)imidazole from N(2)-formyl-N(1)-(5-phospho-D-ribosyl)glycinamide
Step 1 of 2: phosphoribosylformylglycinamidine synthase (EC 6.3.5.3). Genes: ALC60_14076 (A0A151WGG9)
  N(2)-formyl-N(1)-(5-phospho-beta-D-ribosyl)glycinamide + L-glutamine + ATP + H2O = 2-formamido-N(1)-(5-O-phospho-beta-D-ribosyl)acetamidine + L-glutamate + ADP + phosphate + H(+) [RHEA:17129]
Step 2 of 2: phosphoribosylformylglycinamidine cyclo-ligase (EC 6.3.3.1); phosphoribosylamine--glycine ligase (EC 6.3.4.13); phosphoribosylglycinamide formyltransferase 1 (EC 2.1.2.2). Genes: ALC60_03648 (A0A151XAJ8)
  2-formamido-N(1)-(5-O-phospho-beta-D-ribosyl)acetamidine + ATP = 5-amino-1-(5-phospho-beta-D-ribosyl)imidazole + ADP + phosphate + H(+) [RHEA:23032]
  5-phospho-beta-D-ribosylamine + glycine + ATP = N(1)-(5-phospho-beta-D-ribosyl)glycinamide + ADP + phosphate + H(+) [RHEA:17453]
  N(1)-(5-phospho-beta-D-ribosyl)glycinamide + (6R)-10-formyltetrahydrofolate = N(2)-formyl-N(1)-(5-phospho-beta-D-ribosyl)glycinamide + (6S)-5,6,7,8-tetrahydrofolate + H(+) [RHEA:15053]

Sub-pathway: 5-amino-1-(5-phospho-D-ribosyl)imidazole-4-carboxamide from 5-amino-1-(5-phospho-D-ribosyl)imidazole-4-carboxylate
Step 2 of 2: adenylosuccinate lyase (EC 4.3.2.2). Genes: ALC60_12770 (A0A151WKK4)
  N(6)-(1,2-dicarboxyethyl)-AMP = fumarate + AMP [RHEA:16853]
  (2S)-2-[5-amino-1-(5-phospho-beta-D-ribosyl)imidazole-4-carboxamido]succinate = 5-amino-1-(5-phospho-beta-D-ribosyl)imidazole-4-carboxamide + fumarate [RHEA:23920]

Sub-pathway: IMP from 5-formamido-1-(5-phospho-D-ribosyl)imidazole-4-carboxamide
Step 1 of 1: IMP cyclohydrolase (EC 3.5.4.10); phosphoribosylaminoimidazolecarboxamide formyltransferase (EC 2.1.2.3). Genes: ALC60_02100 (A0A151XEX3)
  IMP + H2O = 5-formamido-1-(5-phospho-D-ribosyl)imidazole-4-carboxamide [RHEA:18445]
  (6R)-10-formyltetrahydrofolate + 5-amino-1-(5-phospho-beta-D-ribosyl)imidazole-4-carboxamide = 5-formamido-1-(5-phospho-D-ribosyl)imidazole-4-carboxamide + (6S)-5,6,7,8-tetrahydrofolate [RHEA:22192]
  10-formyldihydrofolate + 5-amino-1-(5-phospho-beta-D-ribosyl)imidazole-4-carboxamide = 5-formamido-1-(5-phospho-D-ribosyl)imidazole-4-carboxamide + 7,8-dihydrofolate [RHEA:59144]

Sub-pathway: N(1)-(5-phospho-D-ribosyl)glycinamide from 5-phospho-alpha-D-ribose 1-diphosphate
Step 1 of 2: amidophosphoribosyltransferase (EC 2.4.2.14). Genes: ALC60_05293 (A0A151X620)
  5-phospho-beta-D-ribosylamine + L-glutamate + diphosphate = 5-phospho-alpha-D-ribose 1-diphosphate + L-glutamine + H2O [RHEA:14905]

Not placed at a step:
Other members. Genes: ALC60_05294 (A0A151X5X4)
